One subsystem of EMBL GEMs Methylosarcina fibrata AML C10, a genome-scale metabolic model of Methylosarcina fibrata AML C10: 11 reactions and 10 genes.
The model file names no subsystems; reactions are grouped by the subsystem or pathway that their identifiers have in BiGG, VMH, KEGG or MetaCyc, so a group may be only a fragment of its pathway.

1. Alkaline phosphatase  Dihydroneopterin, EC 3.1.3.1
   2-Amino-4-hydroxy-6-(erythro-1,2,3-trihydroxypropyl)dihydropteridine triphosphate + 3 H2O → Dihydroneopterin + 2 H+ + 3 Phosphate  (cytosol)
   Genes: WP_020563304.1

2. Formate-tetrahydrofolate ligase, EC 6.3.4.3
   ATP + Formate + 5,6,7,8-Tetrahydrofolate → 10-Formyltetrahydrofolate + ADP + Phosphate  (cytosol)
   Genes: WP_020563544.1

3. Methenyltetrahydrofolate cyclohydrolase, EC 3.5.4.9
   H2O + 5,10-Methenyltetrahydrofolate ⇌ 10-Formyltetrahydrofolate + H+  (cytosol)
   Genes: WP_020563544.1 or WP_020565246.1

4. Glycolaldehyde dehydrogenase, EC 1.2.1.21
   Glycolaldehyde + H2O + Nicotinamide adenine dinucleotide → Glycolate + 2 H+ + Nicotinamide adenine dinucleotide - reduced  (cytosol)
   Genes: WP_020563306.1

5. 2-amino-4-hydroxy-6-hydroxymethyldihydropteridine diphosphokinase
   ATP + 2 Amino 4 hydroxy 6 hydroxymethyl 7 8 dihydropteridine → AMP + H+ + 2 Amino 4 hydroxy 6 hydroxymethyl 7 8 dihydropteridine diphosphate  (cytosol)
   Genes: WP_020565444.1

6. Dihydropteroate synthase, EC 2.5.1.15
   4-Aminobenzoate + 2 Amino 4 hydroxy 6 hydroxymethyl 7 8 dihydropteridine diphosphate → Dihydropteroate + Diphosphate  (cytosol)
   Genes: WP_020565661.1

7. 5 10 methylenetetrahydrofolatereductase  NADPH, EC 1.5.1.20
   2 H+ + 5,10-Methylenetetrahydrofolate + Nicotinamide adenine dinucleotide phosphate - reduced → 5-Methyltetrahydrofolate + Nicotinamide adenine dinucleotide phosphate  (cytosol)
   Genes: WP_020565591.1

8. Dihydrofolate reductase
   7,8-Dihydrofolate + Nicotinamide adenine dinucleotide phosphate ⇌ Nicotinamide adenine dinucleotide phosphate - reduced + Folate  (cytosol)
   Genes: WP_020565496.1

9. Folate reductase, EC 1.5.1.3
   Nicotinamide adenine dinucleotide phosphate - reduced + Folate → 7,8-Dihydrofolate + Nicotinamide adenine dinucleotide phosphate  (cytosol)
   Genes: WP_020565496.1

10. 5 formethyltetrahydrofolate cyclo ligase, EC 6.3.3.2
   5-Formyltetrahydrofolate + ATP → ADP + 5,10-Methenyltetrahydrofolate + Phosphate  (cytosol)
   Genes: WP_020565268.1

11. Tetrahydrofolate aminomethyltransferase, EC 2.1.2.10
   H2O + 5,10-Methenyltetrahydrofolate → 5-Formyltetrahydrofolate + H+  (cytosol)
   Genes: WP_020563176.1

Subsystem: Folate Metabolism